S-adenosyl-L-methionine biosynthesis in Oryzias javanicus

Class: Amino-acid biosynthesis. Proteins placed by automatic annotation (unreviewed entries).

Sub-pathway: S-adenosyl-L-methionine from L-methionine
Step 1 of 1: methionine adenosyltransferase (EC 2.5.1.6). Genes: OJAV_G00123430 (A0A3S2MSZ0), OJAV_G00089190 (A0A3S2MW90), OJAV_G00119500 (A0A3S2P6J4), OJAV_G00194010 (A0A3S2PFR9)
  L-methionine + ATP + H2O = S-adenosyl-L-methionine + phosphate + diphosphate [RHEA:21080]

Not placed at a step:
Other members. Genes: OJAV_G00135730 (A0A437CLH0)
